Anaplerotic Reactions in Flavobacterium frigoris DSM 15719
Subsystem of EMBL GEMs Flavobacterium frigoris DSM 15719, a genome-scale metabolic model of Flavobacterium frigoris DSM 15719. It holds 7 reactions and 7 genes.
The model file names no subsystems; reactions are grouped by the subsystem or pathway that their identifiers have in BiGG, VMH, KEGG or MetaCyc, so a group may be only a fragment of its pathway.

reaction | equation | compartment | EC | gene rule | PMID
Isocitrate lyase | Isocitrate => Glyoxylate + Succinate | cytosol | 4.1.3.1 | WP_074723405.1 | -
Malate synthase | Acetyl-CoA + Glyoxylate + H2O => CoA + H+ + L-Malate | cytosol | 2.3.3.9 | WP_074723404.1 | -
Malic enzyme (NADP) | L-Malate + NADP+ => CO2 + NADPH + Pyruvate | cytosol | 1.1.1.40 | WP_074721791.1 | -
Inorganic diphosphatase | H2O + Diphosphate => H+ + 2 Phosphate | cytosol | 3.6.1.1 | WP_074720974.1 or WP_074723383.1 | -
Inorganic triphosphatase | H2O + Inorganic triphosphate => H+ + Phosphate + Diphosphate | cytosol | 3.6.1.25 | WP_074723383.1 | -
Phosphoenolpyruvate carboxylase | CO2 + H2O + Phosphoenolpyruvate => H+ + Oxaloacetate + Phosphate | cytosol | 4.1.1.31 | WP_074723366.1 | -
Phosphoenolpyruvate carboxykinase | ATP + Oxaloacetate => ADP + CO2 + Phosphoenolpyruvate | cytosol | 4.1.1.49 | WP_074724185.1 | -

Genes: WP_074723405.1, WP_074723404.1, WP_074721791.1, WP_074720974.1, WP_074723383.1, WP_074723366.1, WP_074724185.1